Pathway: Acarbose and validamycin biosynthesis - Arthrobacter zhangbolii
KEGG pathway azh00525
Organism: Arthrobacter zhangbolii (Prokaryotes > Bacteria > Actinomycetota > Arthrobacter)
The steps and any description are KEGG's general ones. This genome's genes are matched to them by orthology.
Class: Metabolism > Biosynthesis of other secondary metabolites

[Reactions]
  D-Glucose 1-phosphate => dTDP-glucose. dTTP + D-Glucose 1-phosphate <=> Diphosphate + dTDP-glucose (R02328, EC 2.7.7.24). Catalysed by glucose-1-phosphate thymidylyltransferase: rfbA (MUK71_11585).
  dTDP-glucose => dTDP-4-oxo-6-deoxy-D-glucose. dTDP-glucose <=> dTDP-4-oxo-6-deoxy-D-glucose + H2O (R06513, EC 4.2.1.46). Catalysed by dTDP-glucose 4,6-dehydratase: rfbB (MUK71_11575).

[Compounds on the reference map, across all species]
D-Glucose 1-phosphate; dTDP-glucose; dTDP-4-amino-4,6-dideoxy-D-glucose; Acarbose; dTDP-4-oxo-6-deoxy-D-glucose; Validamycin A; 2-epi-5-epi-Valiolone; 2-epi-5-epi-Valiolone 7-phosphate; 5-epi-Valiolone 7-phosphate; 5-epi-Valiolone; 2-Keto-5-epi-valiolone; Valienone; Valienone 7-phosphate; Salbostatin; Cetoniacytone A; Validoxylamine A; alpha-D-Sedoheptulopyranose 7-phosphate; Acarbose 7IV-phosphate; 5-epi-Valiolol 7-phosphate; 1-epi-Valienol 7-phosphate; 1,7-Diphospho-1-epi-valienol; NDP-1-epi-valienol 7-phosphate; dTDP-acarviose-7-phosphate; 1-epi-Valienol 1-phosphate; NDP-1-epi-valienol; Salbostatin 6'-phosphate; Validamine 7-phosphate; Validone 7-phosphate; Validoxylamine A 7'-phosphate; 2-Amino-5-epi-valiolone; 2-Aminovalienone; Cetoniacytone B; Validamycin B; Valienol 1-phosphate; GDP-valienol; Valienol 7-phosphate

[Related pathways]
  Pentose phosphate pathway; Amino sugar and nucleotide sugar metabolism
